Vesicle trafficking > multi-pathway trafficking regulation > clathrin coated vesicle (CCV) machinery > CCV accessory factor activities > clathrin cargo adaptor (Epsin)
Glycine max, MapMan bin assignment (MapMan store resource 533)

Identifier: 22.5.1.8.6
Parent bin: Vesicle trafficking > multi-pathway trafficking regulation > clathrin coated vesicle (CCV) machinery > CCV accessory factor activities

Genes assigned to this bin (7):
- glyma.18g193000
- LOC100776140 (clathrin interactor EPSIN 2)
- LOC100780580 (clathrin interactor EPSIN 2)
- LOC100789110 (clathrin interactor EPSIN 1)
- LOC100805865 (clathrin interactor EPSIN 2)
- LOC100809198 (clathrin interactor EPSIN 1)
- LOC100813981 (clathrin interactor EPSIN 2)
